# Lipid metabolism > lipid degradation > fatty acid degradation > auxiliary degradation activities > dienoyl-CoA isomerase

Organism: Cenchrus purpureus
Source: MapMan bin assignment (PLAZA 5.0)

Genes assigned to this bin (4):
GWHGAORA030364, GWHGAORA030375, GWHGAORA046033, GWHGAORA046041

Identifier: 5.7.3.5.2
Parent bin: Lipid metabolism > lipid degradation > fatty acid degradation > auxiliary degradation activities
